# Redox homeostasis > ascorbate-based redox regulation > ascorbate metabolism > L-galactose biosynthesis pathway > phosphomannomutase (PMM)

Organism: Brassica rapa
Source: MapMan bin assignment (PLAZA 5.0)

Genes assigned to this bin (3):
- BraA03t11743Z
- BraA04t18865Z
- BraA05t19544Z

Identifier: 10.5.6.1.2
Parent bin: Redox homeostasis > ascorbate-based redox regulation > ascorbate metabolism > L-galactose biosynthesis pathway
